# Kalax.0510s0020 targets (part 3 of 3)

Organism: Kalanchoe marnieriana
Source: PlantRegMap
Method: promoter scan with the factor's binding motif, no further support

Genes with the motif in their promoter, continued:
Kalax.0027s0016 Kalax.0701s0018 Kalax.0053s0146 Kalax.0009s0167 Kalax.0249s0044 Kalax.0538s0008 Kalax.0422s0006 Kalax.0028s0127 Kalax.0284s0039 Kalax.0289s0041 Kalax.0127s0030 Kalax.0730s0002 Kalax.0140s0004 Kalax.0126s0051 Kalax.0416s0003 Kalax.0028s0133 Kalax.0415s0007 Kalax.0133s0069 Kalax.0561s0006 Kalax.1028s0014 Kalax.0341s0036 Kalax.0566s0030 Kalax.0352s0008 Kalax.0622s0010 Kalax.0924s0003
Kalax.0791s0008 Kalax.0566s0035 Kalax.0178s0058 Kalax.0039s0098 Kalax.0804s0005 Kalax.0479s0006 Kalax.0018s0078 Kalax.0043s0063 Kalax.0400s0025 Kalax.0213s0013 Kalax.0081s0055 Kalax.0257s0017 Kalax.0868s0016 Kalax.1284s0007 Kalax.0002s0066 Kalax.0221s0004 Kalax.0011s0028 Kalax.1153s0014 Kalax.0283s0013 Kalax.0599s0010 Kalax.0017s0213 Kalax.0681s0004 Kalax.0055s0073 Kalax.0417s0036 Kalax.0169s0052
Kalax.0383s0039 Kalax.0165s0006 Kalax.0328s0009 Kalax.0048s0057 Kalax.0152s0093 Kalax.1107s0012 Kalax.0264s0029 Kalax.0907s0008 Kalax.0008s0128 Kalax.0310s0067 Kalax.0009s0218 Kalax.0111s0014 Kalax.0219s0012 Kalax.1040s0009 Kalax.0010s0155 Kalax.0013s0113 Kalax.0093s0064 Kalax.1142s0003 Kalax.0227s0013 Kalax.0880s0004 Kalax.0282s0027 Kalax.0386s0024 Kalax.0317s0014 Kalax.2204s0001 Kalax.0227s0046
Kalax.1101s0010 Kalax.0491s0023 Kalax.0006s0262 Kalax.0682s0020 Kalax.0445s0036 Kalax.0027s0109 Kalax.0587s0015 Kalax.0455s0008 Kalax.0063s0135 Kalax.0712s0013 Kalax.0224s0034 Kalax.0089s0073 Kalax.0277s0033 Kalax.0125s0042 Kalax.0470s0003 Kalax.0115s0073 Kalax.0219s0001 Kalax.1008s0014 Kalax.0049s0138 Kalax.0039s0165 Kalax.1023s0009 Kalax.0377s0055 Kalax.0104s0027 Kalax.0403s0029 Kalax.0036s0056
Kalax.0591s0011 Kalax.1128s0006 Kalax.0032s0128 Kalax.0582s0022 Kalax.0087s0047 Kalax.0346s0025 Kalax.0099s0086 Kalax.0025s0139 Kalax.0139s0043 Kalax.0045s0129 Kalax.0296s0009 Kalax.0258s0054 Kalax.0335s0045 Kalax.0617s0018 Kalax.0101s0024 Kalax.0591s0004 Kalax.0363s0033 Kalax.0034s0104 Kalax.0392s0026 Kalax.0002s0079 Kalax.0023s0039 Kalax.0136s0095 Kalax.0463s0001 Kalax.0020s0196 Kalax.0673s0003
Kalax.0152s0078 Kalax.0141s0019 Kalax.0334s0007 Kalax.0083s0030 Kalax.0025s0083 Kalax.0121s0064 Kalax.0158s0069 Kalax.0031s0027 Kalax.0032s0152 Kalax.1023s0005 Kalax.1150s0003 Kalax.1270s0005 Kalax.0170s0061 Kalax.0114s0020 Kalax.0038s0037 Kalax.0288s0017 Kalax.0641s0010 Kalax.0169s0045 Kalax.0486s0015 Kalax.0571s0018 Kalax.0423s0022 Kalax.1343s0003 Kalax.0126s0043 Kalax.0782s0017 Kalax.0722s0015
Kalax.0145s0002 Kalax.0072s0063 Kalax.0311s0021 Kalax.0375s0060 Kalax.0601s0019 Kalax.0561s0001 Kalax.0051s0044 Kalax.0127s0013 Kalax.0317s0029 Kalax.0115s0014 Kalax.0540s0011 Kalax.0006s0221 Kalax.0173s0042 Kalax.1356s0002 Kalax.0490s0024 Kalax.0200s0039 Kalax.0118s0025 Kalax.1208s0004 Kalax.0752s0020 Kalax.0062s0047 Kalax.0016s0033 Kalax.0015s0136 Kalax.0160s0043 Kalax.0034s0057 Kalax.0847s0016
Kalax.0019s0133 Kalax.0053s0007 Kalax.0015s0016 Kalax.0655s0010 Kalax.0512s0017 Kalax.0017s0148 Kalax.0005s0305 Kalax.0069s0082 Kalax.0159s0030 Kalax.0218s0025 Kalax.0210s0048 Kalax.0044s0098 Kalax.0034s0110 Kalax.0134s0054 Kalax.0621s0012 Kalax.0157s0035 Kalax.0346s0020 Kalax.0044s0079 Kalax.0014s0155 Kalax.0671s0001 Kalax.0079s0025 Kalax.0091s0072 Kalax.0003s0074 Kalax.0475s0026 Kalax.0920s0009
Kalax.0775s0016 Kalax.0742s0014 Kalax.0040s0071 Kalax.1493s0003 Kalax.1000s0003 Kalax.0068s0020 Kalax.0137s0061 Kalax.0003s0157 Kalax.1141s0002 Kalax.0119s0040 Kalax.0025s0074 Kalax.0008s0133 Kalax.0229s0031 Kalax.0392s0003 Kalax.0253s0022 Kalax.0018s0097 Kalax.0404s0017 Kalax.0229s0042 Kalax.0040s0007 Kalax.0018s0133 Kalax.0149s0018 Kalax.0493s0046 Kalax.0334s0006 Kalax.0769s0004 Kalax.0441s0032
Kalax.0433s0016 Kalax.0112s0064 Kalax.0112s0092 Kalax.0531s0005 Kalax.0256s0004 Kalax.0098s0047 Kalax.0068s0106 Kalax.0410s0033 Kalax.0011s0074 Kalax.0239s0020 Kalax.0020s0010 Kalax.0258s0006 Kalax.0818s0004 Kalax.0525s0017 Kalax.0074s0046 Kalax.0152s0018 Kalax.0157s0018 Kalax.0454s0012 Kalax.0204s0047 Kalax.0006s0019 Kalax.0140s0021 Kalax.0182s0004 Kalax.0274s0021 Kalax.0408s0029 Kalax.1484s0001
Kalax.0011s0066 Kalax.0057s0136 Kalax.1229s0006 Kalax.0008s0084 Kalax.1020s0005 Kalax.0024s0087 Kalax.0623s0015 Kalax.0060s0018 Kalax.0530s0016 Kalax.0399s0044 Kalax.0820s0015 Kalax.0238s0030 Kalax.1046s0003 Kalax.0449s0024 Kalax.0109s0110 Kalax.0065s0078 Kalax.0076s0057 Kalax.0733s0003 Kalax.0062s0019 Kalax.0193s0004 Kalax.0001s0247 Kalax.0472s0017 Kalax.0263s0036 Kalax.0023s0164 Kalax.0336s0036
Kalax.0483s0013 Kalax.0560s0005 Kalax.0645s0009 Kalax.0282s0020 Kalax.0005s0291 Kalax.0556s0001 Kalax.0112s0065 Kalax.0294s0025 Kalax.0144s0050 Kalax.0015s0008 Kalax.0200s0030 Kalax.0161s0014 Kalax.0261s0033 Kalax.0260s0030 Kalax.0033s0014 Kalax.0140s0064 Kalax.0409s0021 Kalax.0013s0085 Kalax.0049s0073 Kalax.0776s0006 Kalax.0315s0015 Kalax.0779s0012 Kalax.0523s0009 Kalax.0248s0060 Kalax.0502s0019
Kalax.0572s0018 Kalax.0644s0002 Kalax.0034s0141 Kalax.0572s0001 Kalax.0048s0078 Kalax.1370s0002 Kalax.0009s0136 Kalax.0710s0019 Kalax.0173s0047 Kalax.0373s0021 Kalax.2038s0001 Kalax.0215s0051 Kalax.0036s0152 Kalax.0267s0011 Kalax.0606s0007 Kalax.0570s0005 Kalax.0691s0005 Kalax.0329s0036 Kalax.0040s0023 Kalax.0807s0006 Kalax.0696s0019 Kalax.0061s0084 Kalax.1548s0001 Kalax.0296s0012 Kalax.0047s0051
Kalax.0102s0091 Kalax.0865s0016 Kalax.0501s0005 Kalax.0868s0023 Kalax.0930s0004 Kalax.0125s0002 Kalax.0088s0078 Kalax.0004s0124 Kalax.0423s0032 Kalax.0052s0101 Kalax.0150s0078 Kalax.0244s0002 Kalax.0002s0335 Kalax.0549s0032 Kalax.0447s0004 Kalax.0616s0001 Kalax.0176s0030 Kalax.0327s0039 Kalax.0220s0042 Kalax.0053s0092 Kalax.0755s0012 Kalax.0378s0008 Kalax.0053s0069 Kalax.0233s0056 Kalax.1176s0001
Kalax.0111s0050 Kalax.0503s0014 Kalax.0299s0036 Kalax.1153s0013 Kalax.0202s0033 Kalax.0636s0009 Kalax.0136s0099 Kalax.0977s0007 Kalax.0148s0008 Kalax.0421s0013 Kalax.0004s0121 Kalax.0043s0091 Kalax.0474s0025 Kalax.0776s0014 Kalax.0818s0013 Kalax.1147s0008 Kalax.0773s0018 Kalax.0347s0051 Kalax.0070s0045 Kalax.0111s0031 Kalax.0002s0113 Kalax.0182s0071 Kalax.0522s0042 Kalax.0042s0040 Kalax.0606s0027
Kalax.0260s0039 Kalax.0316s0045 Kalax.0122s0025 Kalax.0409s0036 Kalax.0263s0049 Kalax.1092s0011 Kalax.0034s0100 Kalax.0357s0015 Kalax.0061s0096 Kalax.0117s0049 Kalax.0522s0034 Kalax.0111s0052 Kalax.0909s0014 Kalax.0023s0111 Kalax.0204s0010 Kalax.1433s0005 Kalax.0057s0072 Kalax.0002s0045 Kalax.0445s0035 Kalax.0194s0043 Kalax.0004s0230 Kalax.0911s0006 Kalax.0600s0011 Kalax.0160s0014 Kalax.0073s0002
Kalax.0140s0053 Kalax.0548s0004 Kalax.0094s0009 Kalax.0458s0011 Kalax.0069s0016 Kalax.0009s0071 Kalax.0071s0001 Kalax.0727s0012 Kalax.0251s0018 Kalax.0201s0055 Kalax.0438s0008 Kalax.0143s0036 Kalax.0674s0012 Kalax.0420s0047 Kalax.0018s0079 Kalax.0285s0021 Kalax.0025s0008 Kalax.1355s0002 Kalax.0006s0166 Kalax.0868s0005 Kalax.0084s0077 Kalax.0323s0007 Kalax.0118s0023 Kalax.0100s0046 Kalax.1202s0008
Kalax.0038s0076 Kalax.0143s0039 Kalax.0085s0030 Kalax.0976s0001 Kalax.0064s0019 Kalax.0074s0047 Kalax.0005s0251 Kalax.0022s0063 Kalax.0040s0093 Kalax.1174s0001 Kalax.0100s0004 Kalax.0418s0013 Kalax.0179s0069 Kalax.0357s0010 Kalax.0483s0001 Kalax.0028s0121 Kalax.1661s0002 Kalax.0414s0027 Kalax.0803s0012 Kalax.0336s0012 Kalax.1648s0001 Kalax.0285s0044 Kalax.0726s0014 Kalax.0074s0063 Kalax.0515s0012
Kalax.1236s0002 Kalax.0179s0062 Kalax.0058s0084 Kalax.0289s0040 Kalax.0418s0026 Kalax.0069s0038 Kalax.0040s0046 Kalax.0056s0055 Kalax.0818s0011 Kalax.0020s0154 Kalax.0690s0007 Kalax.0725s0011 Kalax.0112s0055 Kalax.0710s0015 Kalax.0656s0004 Kalax.0562s0001 Kalax.0028s0028 Kalax.0851s0014 Kalax.0028s0182 Kalax.0049s0078 Kalax.0752s0024 Kalax.0003s0289 Kalax.0115s0012 Kalax.0510s0031 Kalax.0006s0179
Kalax.0743s0008 Kalax.1670s0004 Kalax.0503s0017 Kalax.0839s0003 Kalax.0019s0088 Kalax.0034s0041 Kalax.0048s0015 Kalax.0057s0078 Kalax.0132s0092 Kalax.0019s0122 Kalax.1510s0001 Kalax.0905s0007 Kalax.0030s0037 Kalax.0805s0013 Kalax.0112s0007 Kalax.0174s0048 Kalax.0143s0016 Kalax.0014s0153 Kalax.0032s0033 Kalax.0262s0033 Kalax.0104s0001 Kalax.0053s0047 Kalax.0182s0048 Kalax.0748s0003 Kalax.1073s0012
Kalax.0352s0054 Kalax.0101s0063 Kalax.0134s0044 Kalax.0084s0068 Kalax.0016s0148 Kalax.0408s0038 Kalax.0152s0083 Kalax.0020s0043 Kalax.0092s0023 Kalax.0425s0008 Kalax.0130s0043 Kalax.0743s0002 Kalax.0663s0003 Kalax.0002s0157 Kalax.0051s0065 Kalax.0489s0021 Kalax.0497s0001 Kalax.0140s0009 Kalax.0012s0121 Kalax.0289s0033 Kalax.0021s0078 Kalax.0591s0033 Kalax.0387s0015 Kalax.0225s0062 Kalax.0116s0045
Kalax.0156s0072 Kalax.1240s0001 Kalax.0053s0100 Kalax.0110s0035 Kalax.0166s0069 Kalax.0015s0076 Kalax.0291s0023 Kalax.0279s0010 Kalax.0636s0027 Kalax.0372s0014 Kalax.0015s0035 Kalax.0752s0026 Kalax.0148s0050 Kalax.0550s0017 Kalax.0172s0040 Kalax.0417s0016 Kalax.0585s0007 Kalax.0083s0027 Kalax.0479s0025 Kalax.0026s0178 Kalax.0857s0015 Kalax.0128s0014 Kalax.0229s0012 Kalax.0002s0260 Kalax.0102s0100
Kalax.0249s0007 Kalax.0009s0291 Kalax.0005s0278 Kalax.1329s0001 Kalax.0022s0172 Kalax.1184s0001 Kalax.0053s0120 Kalax.0785s0011 Kalax.0009s0036 Kalax.0023s0141 Kalax.0853s0006 Kalax.0169s0041 Kalax.0359s0034 Kalax.0401s0022 Kalax.0018s0040 Kalax.0038s0018 Kalax.0017s0074 Kalax.1034s0006 Kalax.0399s0010 Kalax.0783s0021 Kalax.0594s0022 Kalax.0467s0005 Kalax.0306s0029 Kalax.0473s0014 Kalax.0434s0016
Kalax.0128s0022 Kalax.0839s0015 Kalax.0495s0021 Kalax.0118s0073 Kalax.0348s0019 Kalax.0146s0040 Kalax.0189s0056 Kalax.0853s0004 Kalax.0614s0010 Kalax.0332s0016 Kalax.0203s0023 Kalax.0055s0098 Kalax.0497s0009 Kalax.0242s0025 Kalax.0195s0057 Kalax.1695s0002 Kalax.0032s0020 Kalax.0136s0001 Kalax.1772s0002 Kalax.0702s0006 Kalax.0218s0008 Kalax.0008s0079 Kalax.0421s0044 Kalax.0134s0029 Kalax.0026s0027
Kalax.0176s0010 Kalax.1121s0004 Kalax.0036s0037 Kalax.0010s0144 Kalax.0015s0181 Kalax.0016s0099 Kalax.0209s0001 Kalax.0407s0030 Kalax.0058s0052 Kalax.0015s0036 Kalax.0243s0043 Kalax.0251s0019 Kalax.0002s0092 Kalax.0022s0095 Kalax.0034s0147 Kalax.0187s0039 Kalax.0290s0016 Kalax.0022s0029 Kalax.0215s0008 Kalax.0326s0013 Kalax.0197s0038 Kalax.0584s0004 Kalax.0001s0151 Kalax.0313s0017 Kalax.0294s0006
Kalax.0105s0086 Kalax.0515s0028 Kalax.0072s0059 Kalax.0158s0066 Kalax.0922s0011 Kalax.0362s0012 Kalax.0693s0019 Kalax.0029s0021 Kalax.0578s0020 Kalax.0026s0060 Kalax.0066s0095 Kalax.0801s0006 Kalax.0003s0101 Kalax.0476s0031 Kalax.0321s0039 Kalax.0792s0003 Kalax.0572s0014 Kalax.0682s0013 Kalax.0821s0001 Kalax.0506s0008 Kalax.0513s0006 Kalax.0381s0018 Kalax.0082s0033 Kalax.0228s0023 Kalax.0250s0050
Kalax.0051s0069 Kalax.0359s0023 Kalax.0543s0017 Kalax.1351s0005 Kalax.0004s0098 Kalax.0359s0032 Kalax.0473s0032 Kalax.0383s0020 Kalax.0018s0152 Kalax.0115s0097 Kalax.0091s0011 Kalax.0043s0127 Kalax.0057s0010 Kalax.0018s0082 Kalax.0442s0030 Kalax.1063s0003 Kalax.0051s0027 Kalax.0055s0044 Kalax.0024s0072 Kalax.0391s0023 Kalax.0320s0003 Kalax.0951s0005 Kalax.0411s0034 Kalax.0292s0002 Kalax.0602s0010
Kalax.0114s0036 Kalax.0067s0082 Kalax.0246s0014 Kalax.0493s0055 Kalax.0543s0019 Kalax.1537s0002 Kalax.0740s0001 Kalax.0507s0024 Kalax.0421s0045 Kalax.0010s0170 Kalax.0001s0074 Kalax.0286s0024 Kalax.0660s0017 Kalax.0451s0024 Kalax.0002s0009 Kalax.0607s0002 Kalax.0254s0045 Kalax.0711s0020 Kalax.0253s0004 Kalax.0499s0005 Kalax.0590s0008 Kalax.0296s0030 Kalax.0288s0024 Kalax.1062s0008 Kalax.0809s0004
Kalax.0467s0004 Kalax.0052s0069 Kalax.0238s0007 Kalax.0267s0005 Kalax.0142s0045 Kalax.0004s0014 Kalax.0053s0011 Kalax.0635s0001 Kalax.0805s0021 Kalax.0360s0004 Kalax.0381s0011 Kalax.1231s0006 Kalax.0074s0007 Kalax.0018s0052 Kalax.1507s0003 Kalax.0292s0013 Kalax.0385s0006 Kalax.0729s0016 Kalax.0023s0012 Kalax.0099s0043 Kalax.0068s0073 Kalax.0208s0040 Kalax.0268s0025 Kalax.0360s0027 Kalax.0078s0078
Kalax.0490s0012 Kalax.0015s0071 Kalax.0553s0015 Kalax.0147s0010 Kalax.0001s0031 Kalax.0048s0034 Kalax.0041s0033 Kalax.0119s0008 Kalax.0262s0017 Kalax.0022s0047 Kalax.0175s0019 Kalax.0510s0009 Kalax.0036s0016 Kalax.0057s0038 Kalax.0026s0127 Kalax.0852s0001 Kalax.0024s0146 Kalax.1153s0008 Kalax.0847s0024 Kalax.0015s0127 Kalax.0056s0099 Kalax.0395s0009 Kalax.0004s0024 Kalax.0164s0079 Kalax.0704s0017
Kalax.0573s0013 Kalax.0040s0063 Kalax.0005s0088 Kalax.0252s0007 Kalax.0749s0006 Kalax.0164s0020 Kalax.0318s0005 Kalax.1042s0009 Kalax.0224s0039 Kalax.0196s0095 Kalax.0020s0181 Kalax.0250s0008 Kalax.0091s0035 Kalax.0463s0010 Kalax.0004s0073 Kalax.0027s0139 Kalax.0249s0015 Kalax.0547s0016 Kalax.0554s0025 Kalax.0605s0026 Kalax.0670s0017 Kalax.0187s0041 Kalax.0450s0017 Kalax.0387s0004 Kalax.0054s0017
Kalax.0108s0044 Kalax.0006s0050 Kalax.0039s0149 Kalax.0434s0013 Kalax.0033s0064 Kalax.0082s0020 Kalax.0404s0009 Kalax.0602s0014 Kalax.1069s0005 Kalax.0555s0011 Kalax.0551s0002 Kalax.0061s0093 Kalax.0532s0014 Kalax.0510s0024 Kalax.0390s0006 Kalax.0205s0051 Kalax.0021s0046 Kalax.0334s0022 Kalax.0132s0057 Kalax.1568s0002 Kalax.0530s0031 Kalax.0423s0020 Kalax.0261s0017 Kalax.1014s0001 Kalax.0033s0134
Kalax.0130s0091 Kalax.0693s0012 Kalax.1098s0003 Kalax.0225s0019 Kalax.0518s0011 Kalax.0012s0078 Kalax.0260s0002 Kalax.0602s0023 Kalax.0055s0124 Kalax.1043s0010 Kalax.0873s0004 Kalax.0016s0162 Kalax.0137s0039 Kalax.0863s0015 Kalax.0007s0215 Kalax.0021s0106 Kalax.0076s0056 Kalax.0019s0084 Kalax.0796s0013 Kalax.0090s0021 Kalax.0568s0032 Kalax.0891s0004 Kalax.0408s0036 Kalax.0620s0001 Kalax.0016s0023
Kalax.0003s0023 Kalax.0145s0001 Kalax.0364s0006 Kalax.0219s0028 Kalax.0039s0176 Kalax.0776s0016 Kalax.0102s0068 Kalax.0163s0023 Kalax.0953s0006 Kalax.0043s0082 Kalax.0504s0009 Kalax.1411s0006 Kalax.0009s0285 Kalax.0410s0026 Kalax.0191s0032 Kalax.0246s0009 Kalax.0107s0028 Kalax.0042s0106 Kalax.0041s0109 Kalax.0562s0002 Kalax.0463s0029 Kalax.0006s0283 Kalax.1500s0001 Kalax.0887s0012 Kalax.0131s0011
Kalax.0334s0045 Kalax.0229s0009 Kalax.0345s0021 Kalax.0247s0031 Kalax.0010s0089 Kalax.0072s0031 Kalax.0585s0022 Kalax.0012s0055 Kalax.0193s0037 Kalax.0293s0001 Kalax.0273s0049 Kalax.1698s0003 Kalax.1678s0002 Kalax.0691s0015 Kalax.0084s0067 Kalax.0011s0208 Kalax.0203s0021 Kalax.0127s0057 Kalax.0040s0052 Kalax.1005s0009 Kalax.0763s0005 Kalax.0177s0007 Kalax.0067s0097 Kalax.0310s0040 Kalax.0005s0235
Kalax.0184s0010 Kalax.1295s0003 Kalax.0032s0041 Kalax.0403s0031 Kalax.0293s0017 Kalax.0348s0009 Kalax.0766s0007 Kalax.0156s0059 Kalax.0239s0019 Kalax.0020s0111 Kalax.0632s0022 Kalax.0089s0066 Kalax.0126s0025 Kalax.0978s0005 Kalax.0052s0087 Kalax.0020s0145 Kalax.0056s0086 Kalax.0057s0025 Kalax.0236s0030 Kalax.0065s0057 Kalax.0373s0029 Kalax.0024s0133 Kalax.0056s0095 Kalax.0115s0069 Kalax.0220s0032
Kalax.0399s0038 Kalax.0095s0076 Kalax.0117s0003 Kalax.0104s0005 Kalax.0075s0044 Kalax.0918s0007 Kalax.0004s0145 Kalax.0526s0013 Kalax.0928s0017 Kalax.0095s0038 Kalax.1192s0006 Kalax.0072s0040 Kalax.0234s0039 Kalax.0161s0040 Kalax.0117s0024 Kalax.2342s0001 Kalax.0367s0002 Kalax.0660s0008 Kalax.0918s0004 Kalax.0054s0092 Kalax.0752s0014 Kalax.0898s0006 Kalax.0107s0068 Kalax.0621s0031 Kalax.0514s0003
Kalax.0352s0014 Kalax.0226s0003 Kalax.0157s0032 Kalax.0206s0034 Kalax.0204s0057 Kalax.0898s0011 Kalax.0609s0011 Kalax.0925s0013 Kalax.0858s0001 Kalax.0013s0234 Kalax.1049s0006 Kalax.0016s0156 Kalax.0040s0053 Kalax.0028s0073 Kalax.0324s0017 Kalax.0026s0131 Kalax.0177s0026 Kalax.0249s0029 Kalax.0085s0040 Kalax.0185s0013 Kalax.0309s0008 Kalax.0044s0078 Kalax.0643s0015 Kalax.0009s0119 Kalax.0334s0034
Kalax.0193s0007 Kalax.0157s0013 Kalax.0034s0163 Kalax.0229s0068 Kalax.0277s0060 Kalax.0052s0115 Kalax.0038s0079 Kalax.0003s0036 Kalax.1399s0005 Kalax.0391s0013 Kalax.0308s0019 Kalax.0010s0205 Kalax.0135s0079 Kalax.0010s0203 Kalax.0963s0013 Kalax.0828s0012 Kalax.0217s0016 Kalax.0593s0013 Kalax.1591s0003 Kalax.0025s0068 Kalax.0063s0099 Kalax.0287s0017 Kalax.0470s0021 Kalax.0090s0076 Kalax.0008s0138
Kalax.0078s0017 Kalax.1625s0002 Kalax.0139s0051 Kalax.0131s0082 Kalax.0541s0040 Kalax.0063s0081 Kalax.0137s0075 Kalax.1009s0003 Kalax.0409s0010 Kalax.0399s0032 Kalax.0178s0057 Kalax.0132s0060 Kalax.0036s0062 Kalax.0202s0003 Kalax.0029s0011 Kalax.0008s0200 Kalax.0210s0012 Kalax.0631s0022 Kalax.0497s0015 Kalax.0093s0062 Kalax.0097s0084 Kalax.0964s0011 Kalax.0454s0006 Kalax.0102s0028 Kalax.0268s0054
Kalax.0179s0020 Kalax.1554s0001 Kalax.0057s0133 Kalax.0767s0021 Kalax.0015s0124 Kalax.0787s0011 Kalax.0130s0059 Kalax.0204s0025 Kalax.0549s0001 Kalax.0034s0185 Kalax.0616s0004 Kalax.1105s0010 Kalax.0108s0075 Kalax.0054s0106 Kalax.0420s0043 Kalax.1282s0002 Kalax.0009s0293 Kalax.0397s0003 Kalax.0005s0123 Kalax.0279s0022 Kalax.0783s0018 Kalax.0057s0163 Kalax.0027s0140 Kalax.0264s0013 Kalax.0053s0068
Kalax.0765s0009 Kalax.0085s0062 Kalax.0421s0039 Kalax.0623s0018 Kalax.0444s0011 Kalax.0584s0024 Kalax.0439s0035 Kalax.0494s0024 Kalax.0670s0002 Kalax.0085s0029 Kalax.0024s0071 Kalax.0017s0136 Kalax.0947s0010 Kalax.1155s0003 Kalax.0221s0034 Kalax.0828s0015 Kalax.0160s0038 Kalax.0604s0006 Kalax.0375s0008 Kalax.0543s0005 Kalax.0017s0196 Kalax.1137s0004 Kalax.1178s0002 Kalax.0349s0020 Kalax.1087s0007
Kalax.0061s0112 Kalax.0376s0002 Kalax.0035s0068 Kalax.0238s0034 Kalax.0195s0058 Kalax.0177s0051 Kalax.0002s0141 Kalax.0024s0009 Kalax.0596s0003 Kalax.0100s0047 Kalax.1332s0001 Kalax.0023s0079 Kalax.0005s0246 Kalax.0169s0056 Kalax.0199s0033 Kalax.0206s0024 Kalax.0246s0007 Kalax.0247s0020 Kalax.0630s0013 Kalax.0190s0048 Kalax.0278s0046 Kalax.0143s0062 Kalax.1222s0002 Kalax.0001s0243 Kalax.0013s0026
Kalax.0458s0001 Kalax.0272s0021 Kalax.0128s0054 Kalax.0063s0054 Kalax.1371s0005 Kalax.0844s0005 Kalax.0459s0007 Kalax.0005s0239 Kalax.0021s0043 Kalax.0314s0008 Kalax.0012s0066 Kalax.0061s0155 Kalax.0117s0074 Kalax.0792s0001 Kalax.0048s0036 Kalax.0015s0190 Kalax.0236s0045 Kalax.0018s0012 Kalax.1404s0001 Kalax.1593s0002 Kalax.1441s0003 Kalax.0998s0006 Kalax.0218s0022 Kalax.0875s0012 Kalax.0594s0018
Kalax.0307s0049 Kalax.0879s0003 Kalax.0109s0049 Kalax.0625s0005 Kalax.0865s0006 Kalax.0355s0011 Kalax.0439s0046 Kalax.0147s0039 Kalax.0100s0015 Kalax.0245s0023 Kalax.0054s0040 Kalax.0097s0029 Kalax.0442s0012 Kalax.1005s0011 Kalax.0234s0030 Kalax.0385s0005 Kalax.0217s0003 Kalax.0218s0054 Kalax.2259s0001 Kalax.0096s0059 Kalax.0863s0011 Kalax.0613s0002 Kalax.0024s0167 Kalax.0062s0062 Kalax.0098s0006
Kalax.0822s0018 Kalax.0958s0006 Kalax.0333s0006 Kalax.0173s0059 Kalax.0249s0041 Kalax.0440s0011 Kalax.0565s0020 Kalax.0238s0023 Kalax.1172s0003 Kalax.0099s0077 Kalax.0365s0027 Kalax.1181s0005 Kalax.0490s0016 Kalax.0124s0003 Kalax.0575s0024 Kalax.0017s0174 Kalax.0390s0016 Kalax.0007s0078 Kalax.0441s0042 Kalax.0370s0029 Kalax.0777s0003 Kalax.0060s0080 Kalax.0834s0004 Kalax.0139s0084 Kalax.0048s0088
Kalax.1110s0001 Kalax.0149s0061 Kalax.0210s0018 Kalax.0310s0020 Kalax.0062s0014 Kalax.0254s0038 Kalax.0746s0013 Kalax.0061s0078 Kalax.0368s0014 Kalax.0106s0065 Kalax.0158s0012 Kalax.0019s0001 Kalax.0361s0029 Kalax.0225s0050 Kalax.0210s0075 Kalax.1523s0003 Kalax.0371s0047 Kalax.0370s0028 Kalax.0045s0096 Kalax.0005s0245 Kalax.0265s0036 Kalax.1101s0001 Kalax.0380s0025 Kalax.0076s0068 Kalax.0047s0063
Kalax.0015s0129 Kalax.0870s0013 Kalax.0023s0147 Kalax.0110s0050 Kalax.0574s0031 Kalax.0204s0024 Kalax.0579s0023 Kalax.0200s0013 Kalax.0022s0191 Kalax.0266s0049 Kalax.0011s0094 Kalax.1081s0017 Kalax.0054s0002 Kalax.0014s0090 Kalax.0001s0015 Kalax.0535s0030 Kalax.0232s0032 Kalax.0124s0032 Kalax.0617s0001 Kalax.0328s0047 Kalax.0087s0030 Kalax.0484s0011 Kalax.0674s0003 Kalax.0446s0004 Kalax.0040s0034
Kalax.0210s0035 Kalax.0736s0007 Kalax.0200s0026 Kalax.0733s0012 Kalax.0119s0022 Kalax.0132s0082 Kalax.0691s0009 Kalax.0548s0006 Kalax.0273s0017 Kalax.0155s0044 Kalax.0904s0015 Kalax.0165s0040 Kalax.0469s0018 Kalax.0010s0110 Kalax.1654s0001 Kalax.0097s0032 Kalax.0037s0036 Kalax.0102s0047 Kalax.0035s0008 Kalax.0001s0153 Kalax.0057s0048 Kalax.0241s0006 Kalax.0319s0056 Kalax.0024s0008 Kalax.0256s0013
Kalax.0003s0041 Kalax.0738s0021 Kalax.0040s0018 Kalax.0843s0007 Kalax.0654s0007 Kalax.0386s0034 Kalax.0007s0224 Kalax.0020s0015 Kalax.0130s0063 Kalax.0027s0089 Kalax.0264s0035 Kalax.0011s0200 Kalax.0312s0014 Kalax.0010s0267 Kalax.1511s0002 Kalax.0086s0009 Kalax.0100s0032 Kalax.0489s0005 Kalax.0100s0040 Kalax.0140s0096 Kalax.0821s0008 Kalax.0205s0027 Kalax.0005s0181 Kalax.0404s0008 Kalax.0034s0120
Kalax.0015s0143 Kalax.0865s0017 Kalax.0511s0010 Kalax.0296s0031 Kalax.0344s0004 Kalax.0211s0042 Kalax.0449s0018 Kalax.0482s0008 Kalax.0025s0020 Kalax.0641s0013 Kalax.0836s0009 Kalax.0031s0129 Kalax.0627s0002 Kalax.0297s0001 Kalax.0041s0116 Kalax.0045s0045 Kalax.0080s0057 Kalax.0167s0062 Kalax.0423s0013 Kalax.0083s0040 Kalax.1107s0009 Kalax.0090s0046 Kalax.0009s0261 Kalax.0959s0004 Kalax.0089s0049
Kalax.0001s0185 Kalax.0396s0015 Kalax.0016s0133 Kalax.0105s0048 Kalax.0117s0094 Kalax.0086s0072 Kalax.0372s0008 Kalax.0186s0047 Kalax.0883s0007 Kalax.0333s0014 Kalax.0113s0056 Kalax.0394s0007 Kalax.0786s0006 Kalax.0098s0061 Kalax.1270s0003 Kalax.0647s0023 Kalax.0322s0034 Kalax.0467s0021 Kalax.0013s0097 Kalax.0184s0035 Kalax.0144s0013 Kalax.0884s0014 Kalax.0035s0041 Kalax.0298s0012 Kalax.0323s0032
Kalax.0530s0009 Kalax.0249s0009 Kalax.0376s0019 Kalax.0026s0154 Kalax.1025s0008 Kalax.0255s0029 Kalax.0012s0032 Kalax.0350s0024 Kalax.0192s0049 Kalax.0321s0005 Kalax.0113s0042 Kalax.0734s0012 Kalax.0356s0017 Kalax.0462s0003 Kalax.0301s0027 Kalax.0193s0063 Kalax.0271s0012 Kalax.0732s0005 Kalax.0915s0002 Kalax.1202s0011 Kalax.0259s0010 Kalax.0061s0111 Kalax.0162s0090 Kalax.0025s0078 Kalax.0862s0018
Kalax.0670s0029 Kalax.1123s0005 Kalax.0006s0223 Kalax.0110s0083 Kalax.0027s0155 Kalax.0043s0071 Kalax.1602s0002 Kalax.0003s0040 Kalax.0136s0025 Kalax.0891s0013 Kalax.0379s0001 Kalax.0893s0013 Kalax.1081s0011 Kalax.0141s0009 Kalax.0335s0009 Kalax.0453s0017 Kalax.0538s0003 Kalax.0051s0113 Kalax.0345s0038 Kalax.0198s0033 Kalax.0258s0085 Kalax.0189s0011 Kalax.0041s0087 Kalax.0468s0019 Kalax.0410s0022
Kalax.0411s0032 Kalax.0108s0018 Kalax.0028s0070 Kalax.0029s0145 Kalax.0068s0101 Kalax.0002s0142 Kalax.0004s0225 Kalax.0047s0006 Kalax.0850s0007 Kalax.0187s0017 Kalax.0770s0005 Kalax.0323s0031 Kalax.0214s0010 Kalax.0131s0039 Kalax.0085s0025 Kalax.1092s0005 Kalax.0580s0008 Kalax.0020s0184 Kalax.0236s0052 Kalax.0283s0007 Kalax.0478s0010 Kalax.0186s0027 Kalax.0002s0209 Kalax.0275s0011 Kalax.0558s0026
Kalax.0109s0016 Kalax.0009s0282 Kalax.0096s0056 Kalax.0374s0018 Kalax.0177s0006 Kalax.0488s0005 Kalax.0220s0031 Kalax.0095s0019 Kalax.0509s0001 Kalax.0159s0015 Kalax.0040s0045 Kalax.0047s0016 Kalax.0752s0028 Kalax.0501s0014 Kalax.0425s0007 Kalax.0383s0034 Kalax.0047s0050 Kalax.0108s0002 Kalax.0372s0021 Kalax.0029s0006 Kalax.0420s0001 Kalax.1135s0007 Kalax.0279s0023 Kalax.0333s0054 Kalax.0296s0023
Kalax.1315s0005 Kalax.0001s0123 Kalax.0171s0027 Kalax.0040s0117 Kalax.0174s0049 Kalax.0172s0039 Kalax.0135s0037 Kalax.0311s0036 Kalax.0106s0017 Kalax.0049s0101 Kalax.0195s0021 Kalax.0087s0044 Kalax.0118s0086 Kalax.0769s0007 Kalax.0185s0051 Kalax.0274s0039 Kalax.0221s0014 Kalax.0037s0101 Kalax.0304s0045 Kalax.0105s0027 Kalax.0197s0048 Kalax.0122s0003 Kalax.0076s0064 Kalax.0054s0004 Kalax.0399s0004
Kalax.0020s0195 Kalax.1789s0002 Kalax.1356s0001 Kalax.0044s0092 Kalax.0115s0046 Kalax.0426s0002 Kalax.0305s0031 Kalax.0021s0017 Kalax.0758s0004 Kalax.0023s0057 Kalax.0290s0005 Kalax.0016s0003 Kalax.0178s0085 Kalax.0165s0012 Kalax.0371s0013 Kalax.0787s0016 Kalax.0396s0037 Kalax.0317s0038 Kalax.1194s0004 Kalax.0059s0056 Kalax.0352s0030 Kalax.0947s0011 Kalax.0499s0010 Kalax.0399s0027 Kalax.0222s0055
Kalax.0330s0033 Kalax.0323s0008 Kalax.0492s0001 Kalax.0170s0051 Kalax.0481s0002 Kalax.0811s0002 Kalax.0207s0035 Kalax.0222s0054 Kalax.0896s0011 Kalax.0048s0106 Kalax.0062s0055 Kalax.0455s0007 Kalax.0013s0142 Kalax.0118s0015 Kalax.0029s0022 Kalax.0823s0010 Kalax.0118s0052 Kalax.0682s0021 Kalax.0147s0064 Kalax.0369s0033 Kalax.0463s0007 Kalax.0193s0006 Kalax.0267s0028 Kalax.0052s0057 Kalax.0227s0012
Kalax.0408s0046 Kalax.0053s0048 Kalax.0395s0027 Kalax.1291s0007 Kalax.0192s0059 Kalax.0005s0147 Kalax.0029s0026 Kalax.0032s0042 Kalax.0136s0100 Kalax.0006s0239 Kalax.0499s0009 Kalax.0137s0050 Kalax.0209s0023 Kalax.1043s0016 Kalax.0087s0083 Kalax.0044s0123 Kalax.0366s0002 Kalax.0526s0018 Kalax.1750s0002 Kalax.0104s0039 Kalax.0447s0023 Kalax.0131s0027 Kalax.0658s0009 Kalax.0060s0002 Kalax.0036s0058
Kalax.0064s0002 Kalax.0455s0004 Kalax.0302s0035 Kalax.0154s0022 Kalax.0021s0116 Kalax.1279s0001 Kalax.0302s0036 Kalax.0815s0004 Kalax.0457s0030 Kalax.0075s0076 Kalax.0006s0004 Kalax.0477s0002 Kalax.0328s0007 Kalax.2094s0001 Kalax.0007s0024 Kalax.0567s0001 Kalax.0169s0023 Kalax.0461s0030 Kalax.0065s0105 Kalax.0174s0023 Kalax.0222s0053 Kalax.0011s0134 Kalax.0701s0004 Kalax.0829s0006 Kalax.0220s0052
Kalax.0434s0029 Kalax.0385s0024 Kalax.0080s0022 Kalax.1011s0014 Kalax.0393s0026 Kalax.0121s0041 Kalax.0253s0064 Kalax.0420s0036 Kalax.0431s0025 Kalax.0036s0085 Kalax.0402s0035 Kalax.0004s0077 Kalax.0406s0030 Kalax.0279s0061 Kalax.0542s0004 Kalax.1052s0005 Kalax.0918s0008 Kalax.0256s0052 Kalax.0124s0027 Kalax.0556s0005 Kalax.0411s0026 Kalax.0284s0046 Kalax.0003s0043 Kalax.0707s0010 Kalax.0304s0044
Kalax.0098s0029 Kalax.0099s0072 Kalax.0018s0099 Kalax.0009s0013 Kalax.0049s0140 Kalax.0336s0022 Kalax.0318s0007 Kalax.0014s0185 Kalax.1314s0004 Kalax.0077s0053 Kalax.0741s0009 Kalax.0081s0054 Kalax.0073s0025 Kalax.1030s0002 Kalax.0711s0006 Kalax.0813s0014 Kalax.0299s0035 Kalax.0163s0043 Kalax.1082s0008 Kalax.0012s0183 Kalax.0040s0064 Kalax.0012s0194 Kalax.0002s0217 Kalax.0329s0001 Kalax.1226s0005
Kalax.0046s0067 Kalax.0397s0022 Kalax.1716s0002 Kalax.0633s0011 Kalax.0116s0063 Kalax.0105s0033 Kalax.0257s0011 Kalax.0019s0026 Kalax.0451s0032 Kalax.0385s0008 Kalax.0153s0003 Kalax.0298s0019 Kalax.0088s0027 Kalax.0202s0040 Kalax.0479s0014 Kalax.0136s0036 Kalax.1617s0001 Kalax.0039s0144 Kalax.0101s0007 Kalax.0654s0028 Kalax.0234s0057 Kalax.0821s0013 Kalax.0147s0068 Kalax.1293s0001 Kalax.0377s0019
Kalax.1616s0001 Kalax.0236s0003 Kalax.0395s0015 Kalax.0177s0028 Kalax.0163s0029 Kalax.0975s0009 Kalax.0144s0011 Kalax.0495s0020 Kalax.0306s0020 Kalax.0204s0008 Kalax.0485s0001 Kalax.0670s0013 Kalax.0016s0160 Kalax.0041s0042 Kalax.0362s0025 Kalax.0543s0030 Kalax.0236s0011 Kalax.0476s0037 Kalax.0321s0033 Kalax.0170s0054 Kalax.0309s0015
